Clusters of the STRING functional association network
Organism: Citrobacter koseri ATCC BAA-895

Mixed, incl. NADP+ binding, and Glycosyltransferase subfamily 4-like, N-terminal domain: wcaC, wcaE, wcaF, gmd, fcl, gmm, wcaI
Mixed, incl. CoA-binding domain, and Polysaccharide biosynthesis protein: wcaA, wcaJ, wzxC, wcaK, wcaL
Aminoacyl-tRNA synthetase, class Ia, anticodon-binding: metG, argS, leuS, proS, ileS
Enterobacterial common antigen metabolic process, and O-Antigen nucleotide sugar biosynthesis: wecA, wzzE, wecB, wecC, rffG, rfbA, wecD, wecE, wzxE, wecF, wzyE, wecG, thrP, galF, CKO_RS03250, glf, ugd, galU
Enterobacterial common antigen metabolic process: wecA, wzzE, wecB, wecC, wecD, wecE, wzxE, wecF, wzyE, wecG
Enterobacterial common antigen metabolic process: wecA, wzzE, wecB, wecC, wecG
Enterobacterial common antigen metabolic process: wecD, wecE, wzxE, wecF, wzyE
Mixed, incl. Nucleotidyl transferase domain, and MatE: rffG, rfbA, galF, CKO_RS03250, glf, ugd, galU
Lipopolysaccharide biosynthesis, and Glycosyltransferase 2-like: lpxP, lpxM, kdsA, CKO_RS07790, lpxL, kdsB, lpxK, CKO_RS12285, CKO_RS12290, CKO_RS12295, fliJ, CKO_RS12330, gmhA, gmhB, lpxB, CKO_03185, lpxD, lpxC, gutQ, hldE, kdsD, kdsC, rfaY, hldD, rfaF, rfaC, CKO_RS21640, CKO_RS21645, rfaQ, CKO_RS21655, CKO_RS21660, CKO_RS21665, rfaP, CKO_RS21675, waaA
Lipopolysaccharide biosynthesis: lpxP, lpxM, kdsA, CKO_RS07790, lpxL, kdsB, lpxK, gmhA, gmhB, lpxB, CKO_03185, lpxD, lpxC, gutQ, hldE, kdsD, kdsC, rfaY, hldD, rfaF, rfaC, CKO_RS21640, CKO_RS21645, rfaQ, CKO_RS21655, CKO_RS21660, CKO_RS21665, rfaP, CKO_RS21675, waaA
Lipopolysaccharide biosynthesis: lpxP, lpxM, kdsA, CKO_RS07790, lpxL, kdsB, lpxK, lpxB, CKO_03185, lpxD, lpxC, gutQ, kdsD, kdsC, waaA
Lipid A biosynthesis, and Glycosyl transferases group 1: kdsB, lpxK, lpxB, CKO_03185, lpxD, lpxC, waaA
Lipopolysaccharide biosynthesis: gmhA, gmhB, hldE, rfaY, hldD, rfaF, rfaC, CKO_RS21640, CKO_RS21645, rfaQ, CKO_RS21655, CKO_RS21660, CKO_RS21665, rfaP, CKO_RS21675
Glycosyl transferase, family 9, and Galactosyltransferase activity: rfaF, rfaC, CKO_RS21640, rfaQ, CKO_RS21660, CKO_RS21665, rfaP, CKO_RS21675
Mixed, incl. Flagellar export FliJ, and Glycosyl transferase, family 9: CKO_RS12285, CKO_RS12290, CKO_RS12295, fliJ, CKO_RS12330
Mixed, incl. Cell wall: CKO_02130, CKO_RS09040, CKO_02132, CKO_02133, CKO_02136
Flagellar assembly: fliR, fliQ, fliP, fliO, fliN, fliM, fliL, fliK, fliJ, fliI, fliH, fliG, fliF, fliE, fliS, fliD, CKO_RS04420, fliA, fliZ, motA, motB, flhB, flhA, flgL, flgK, flgJ, flgI, flgH, flgG, flgF, flgE, flgD, flgC, flgB, flgA, flgM, flgN, lafU, CKO_RS12150, CKO_RS12155, CKO_RS22010, CKO_RS12180, CKO_RS12185, flgK-2, CKO_RS12215, flgI-2, flgH-2, CKO_RS12235, CKO_RS12270, CKO_RS12315, fliE-2, CKO_RS12335, fliP-2, fliQ-2, flhB-2, CKO_RS12365
Flagellar assembly: fliR, fliQ, fliP, fliO, fliN, fliM, fliL, fliK, fliJ, fliI, fliH, fliG, fliF, fliE, fliS, fliD, CKO_RS04420, motA, motB, flhB, flhA, flgL, flgK, flgJ, flgI, flgH, flgG, flgF, flgE, flgD, flgC, flgB, flgA, lafU, CKO_RS12150, CKO_RS12155, CKO_RS22010, CKO_RS12180, CKO_RS12185, flgK-2, CKO_RS12215, flgI-2, flgH-2, CKO_RS12235, CKO_RS12315, fliE-2, CKO_RS12335, fliP-2, fliQ-2, flhB-2, CKO_RS12365
Flagellar assembly: fliR, fliQ, fliP, fliO, fliN, fliM, fliL, fliK, fliJ, fliI, fliH, fliG, fliF, fliE, fliS, fliD, CKO_RS04420, flhB, flhA, flgL, flgK, flgJ, flgI, flgH, flgG, flgF, flgE, flgD, flgC, flgB, flgA, CKO_RS12155, CKO_RS22010, CKO_RS12180, CKO_RS12185, flgK-2, CKO_RS12215, flgI-2, flgH-2, CKO_RS12235, CKO_RS12315, fliE-2, CKO_RS12335, fliP-2, fliQ-2, flhB-2, CKO_RS12365
Flagellar assembly: fliR, fliQ, fliP, fliO, fliN, fliM, fliL, fliK, fliJ, fliI, fliH, fliG, fliF, fliE, flhB, flhA, flgL, flgK, flgJ, flgI, flgH, flgG, flgF, flgE, flgD, flgC, flgB, flgA, flgK-2, CKO_RS12215, flgI-2, flgH-2, CKO_RS12235, CKO_RS12315, fliE-2, CKO_RS12335, fliP-2, fliQ-2, flhB-2, CKO_RS12365
Bacterial flagellum, and Bacterial-type flagellum organization: flgL, flgK, flgJ, flgI, flgH, flgG, flgF, flgE, flgD, flgC, flgB, flgA, flgK-2, CKO_RS12215, flgI-2, flgH-2, CKO_RS12235, fliI, fliH, CKO_RS12315, fliF, fliE-2
Bacterial flagellum, and Rod binding protein: flgK-2, CKO_RS12215, flgI-2, flgH-2, flgG, CKO_RS12235, flgE, flgD, flgC, flgB, flgA, fliI, fliH, CKO_RS12315, fliF, fliE-2
Bacterial-type flagellum basal body, rod, and Flagellar hook-basal body protein, FlgE/F/G: flgI-2, flgH-2, flgG, CKO_RS12235, flgE, flgD, flgC
Cytoskeletal motor activity: fliI, fliH, CKO_RS12315, fliF, fliE-2
Flagellar basal body rod protein, N-terminal, and Bacterial-type flagellum basal body, distal rod: flgL, flgK, flgJ, flgI, flgH, flgG, flgF, flgE, flgD, flgC, flgB
Bacterial-type flagellum basal body, distal rod, and Rod binding protein: flgJ, flgI, flgH, flgG, flgF
Bacterial-type flagellum basal body, and Bacterial flagellum protein export: fliR, fliQ, fliP, fliO, fliN, fliM, fliL, fliK, fliJ, fliI, fliH, fliG, fliF, fliE, flhB, flhA, CKO_RS12335, fliP-2, fliQ-2, flhB-2, CKO_RS12365
Bacterial-type flagellum basal body, and FHIPEP family: fliR, fliQ, fliP, fliN, fliM, fliI, fliG, fliF, flhB, flhA, CKO_RS12335, fliP-2, fliQ-2, flhB-2, CKO_RS12365
Bacterial flagellum protein export, and Flagellar rotation: fliR, fliQ, fliP, fliN, fliM, fliI, fliG, fliF, flhB, flhA
Flagellar rotation, and Flagellar M-ring C-terminal: fliN, fliM, fliI, fliG, fliF
Bacterial flagellum protein export, and FHIPEP family: fliP-2, fliQ-2, fliR, flhB-2, CKO_RS12365
Mixed, incl. Flagellar export FliJ, and Flagellar assembly protein FliH: fliO, fliL, fliK, fliJ, fliH
Flagellin, and Flagellar protein FliS: fliS, fliD, CKO_RS12180, CKO_RS12185, flgL
Motility protein A-like, and Motility protein B-like, N-terminal domain: motA, motB, lafU, CKO_RS12150
Mixed, incl. Methylthiotransferase, and RNA (C5-cytosine) methyltransferase: lepA, lepB, rlmN, rsmF, rimO, miaB, thiI, def, fmt, rsmB
FlgN protein, and Anti-sigma-28 factor, FlgM: fliA, fliZ, flgM, flgN, CKO_RS12270
Transducer, and CheW-like domain: CKO_RS02295, cheA, cheW, tar, tap, cheR, cheB, cheY, cheZ, CKO_RS05540, CKO_RS06230, CKO_RS06610, tsr, CKO_RS15390, CKO_RS15495, CKO_RS15900, CKO_RS17015, CKO_RS18740, CKO_RS19110, CKO_RS19115
Bacterial chemotaxis: CKO_RS02295, cheA, cheW, tar, tap, cheR, cheB, cheY, cheZ, CKO_RS06230, CKO_RS15900, CKO_RS17015, CKO_RS18740, CKO_RS19110, CKO_RS19115
Mixed, incl. TRAM domain, and NusB/RsmB/TIM44: rlmN, miaB, def, fmt, rsmB
Mixed, incl. CheW-like domain, and Homologues of the ligand binding domain of Tar: CKO_RS02295, cheA, cheW, tap, cheR, cheB, cheY, cheZ, CKO_RS06230, CKO_RS19115
